One subsystem of Bipolaris_victoriae_FI3_GCF_000527765.1-O--70.93649516531909 (zoey-rw/soil_microbe_GEMs), a genome-scale metabolic model of Bipolaris victoriae FI3: 3 reactions and 4 genes.
The model file names no subsystems; reactions are grouped by the subsystem or pathway that their identifiers have in BiGG, VMH, KEGG or MetaCyc, so a group may be only a fragment of its pathway.

- 2-Methylbutanal + H+ + NADH(2-) <-> 2-methylbutan-1-ol + NAD(1-) in the cytosol. primary alcohol:NAD+ oxidoreductase (1.1.1.1), encoded by XP_014550584.1 or XP_014552345.1 or XP_014552877.1. KEGG R00623.
- 2-methylpropanal + H+ + NADH(2-) <-> isobutanol + NAD(1-) in the cytosol. primary alcohol:NAD+ oxidoreductase (1.1.1.1), encoded by XP_014550584.1 or XP_014552345.1 or XP_014552877.1. KEGG R00623.
- 2 acetyl-CoA(4-) <-> acetoacetyl-CoA(4-) + coenzyme A(4-) in the cytosol. acetyl-CoA:acetyl-CoA C-acetyltransferase (2.3.1.9), encoded by XP_014561023.1. KEGG R00238.

Genes: XP_014550584.1, XP_014552345.1, XP_014552877.1, XP_014561023.1

Subsystem: Fatty Acid Degradation